EMBL GEMs Listeria booriae FSL A5 0281, a genome-scale metabolic model of Listeria booriae FSL A5 0281: subsystems with one or two reactions
The model file names no subsystems; reactions are grouped by the subsystem or pathway that their identifiers have in BiGG, VMH, KEGG or MetaCyc, so a group may be only a fragment of its pathway.

1. 2 succinyl 6 hydroxy 2 4 cyclohexadiene 1 carboxylate synthase, EC 2.2.1.9, 2.5.1.64, 4.1.1.71
   2-Oxoglutarate + H+ + Isochorismate => 2-Succinyl-6-hydroxy-2,4-cyclohexadiene-1-carboxylate + CO2 + Pyruvate  (cytosol)
   Genes: menD
Subsystem: Ubiquinone and other terpenoid-quinone biosynthesis

1. Acetolactate decarboxylase, EC 4.1.1.5
   (S)-2-Acetolactate + H+ => CO2 + R Acetoin  (cytosol)
   Genes: budA
Subsystem: Carbohydrate Metabolism

1. [acyl-carrier-protein] phosphodiesterase, EC 3.1.4.14
   Acyl carrier protein + H2O => Apoprotein + H+ + Pantetheine 4'-phosphate  (cytosol)
   Genes: EP57_RS09465 or EP57_RS12190
Subsystem: Vitamins & Cofactor Biosynthesis

1. Acetyl-CoA synthase (propionate), EC 6.2.1.17
   ATP + Coenzyme A + Propionate (n-C3:0) => AMP + Propanoyl-CoA + Diphosphate  (cytosol)
2. Propionyl-CoA carboxylase, EC 6.4.1.3
   ATP + Bicarbonate + Propanoyl-CoA => ADP + H+ + (S)-Methylmalonyl-CoA + Phosphate  (cytosol)
Subsystem: Propanoate metabolism

1. Acylphosphatase (2), EC 3.6.1.7
   Acetyl phosphate + H2O => Acetate + H+ + Phosphate  (cytosol)
   Genes: EP57_RS06695
Subsystem: Pyruvate Met

1. Adenylate kinase (d form)
   DAMP + DATP <=> 2 DADP  (cytosol)
   Genes: EP57_RS15150
Subsystem: Nucleotides

1. Phosphoribosylaminoimidazole carboxylase  ATP dependent
   5-amino-1-(5-phospho-D-ribosyl)imidazole + ATP + CO2 + H2O => 5-amino-1-(5-phospho-D-ribosyl)imidazole-4-carboxylate + ADP + 2 H+ + Phosphate  (cytosol)
   Genes: purE and purK
Subsystem: Purine metabolism (De novo)

1. D-alanine transaminase, EC 2.6.1.21
   2-Oxoglutarate + D-Alanine <=> D-Glutamate + Pyruvate  (cytosol)
   Genes: dat
Subsystem: Stickland Reaction

1. Aldehyde dehydrogenase  formaldehyde  NAD, EC 1.2.1.46
   Formaldehyde + H2O + Nicotinamide adenine dinucleotide => Formate + 2 H+ + Nicotinamide adenine dinucleotide - reduced  (cytosol)
   Genes: EP57_RS11410
Subsystem: Redox Metabolism

1. Allantoin transport in via proton symport
   Allantoin [extracellular space] + H+ [extracellular space] <=> Allantoin [cytosol] + H+ [cytosol]
   Genes: EP57_RS15860
2. Nucleoside diphosphate kinase  ATPIDP, EC 2.7.4.6
   ATP + IDP => ADP + ITP  (cytosol)
   Genes: ndk
Subsystem: Purine metabolism

1. Anthranilate synthase 2, EC 4.1.3.27
   Chorismate + Ammonium => Anthranilate + H+ + H2O + Pyruvate  (cytosol)
   Genes: EP57_RS05515 and trpE
Subsystem: Phenylalanine, tyrosine and tryptophan biosynthesis

1. Arginase, EC 3.5.3.1
   L-Arginine + H2O => Ornithine + Urea  (cytosol)
   Genes: WP_077916733.1
Subsystem: Urea cycle/amino group metabolism

1. Betaine-aldehyde dehydrogenase, EC 1.2.1.8
   Betaine aldehyde + H2O + Nicotinamide adenine dinucleotide => Glycine betaine + 2 H+ + Nicotinamide adenine dinucleotide - reduced  (cytosol)
   Genes: EP57_RS11410
2. Glycine-cleavage complex, EC 1.4.4.2
   Glycine + H+ + Lipoylprotein => CO2 + S Aminomethyldihydrolipoylprotein  (cytosol)
   Genes: gcvPB and gcvPA
Subsystem: Glycine, serine and threonine metabolism

1. Choline dehydrogenase, EC 1.1.1.1
   Choline + Nicotinamide adenine dinucleotide => Betaine aldehyde + H+ + Nicotinamide adenine dinucleotide - reduced  (cytosol)
2. D amino acid oxidase, EC 1.4.3.3
   D-Alanine + H2O + O2 => Hydrogen peroxide + Ammonium + Pyruvate  (cytosol)
   Genes: EP57_RS08455
Subsystem: Other Amino Acid Metabolism

1. Dihydroneopterin aldolase
   Dihydroneopterin => Glycolaldehyde + 2 Amino 4 hydroxy 6 hydroxymethyl 7 8 dihydropteridine  (cytosol)
   Genes: folB or folK
2. Dihydropteroate synthase
   4-Aminobenzoate + 2 Amino 4 hydroxy 6 hydroxymethyl 7 8 dihydropteridine => Dihydropteroate + H2O  (cytosol)
   Genes: WP_077916865.1
Subsystem: Folate biosynthesis

1. Decaprenyl synthase, EC 2.5.1.91
   Farnesyl diphosphate + 7 Isopentenyl diphosphate => 7 Diphosphate + All trans Decaprenyl diphosphate  (cytosol)
2. Undecaprenyl-diphosphate synthase
   Isopentenyl diphosphate + All trans Decaprenyl diphosphate => Diphosphate + Undecaprenyl diphosphate  (cytosol)
   Genes: EP57_RS07040
Subsystem: Polyprenyl Metabolism

1. Fatty acid biosynthesis (n-C20:0)
   3 H+ + Malonyl-[acyl-carrier protein] + 2 Nicotinamide adenine dinucleotide phosphate - reduced + Octadecanoyl-ACP (n-C18:0ACP) => Acyl carrier protein + CO2 + H2O + 2 Nicotinamide adenine dinucleotide phosphate + Eicosanoyl-ACP (n-C20:0)  (cytosol)
Subsystem: Fatty acid synthesis

1. Formate dehydrogenase, EC 1.2.1.2
   Formate + Nicotinamide adenine dinucleotide => CO2 + Nicotinamide adenine dinucleotide - reduced  (cytosol)
   Genes: fdhD and fdhF
Subsystem: Methane metabolism

1. FMN dependent monooxygenase  taurine
   O2 + Taurine + Flavin mononucleotide reduced => FMN + H+ + H2O + Sulfite + Aminoacetaldehyde  (cytosol)
2. Sulfite reductase  NADPH2, EC 1.8.1.2
   4 H+ + 3 Nicotinamide adenine dinucleotide phosphate - reduced + Sulfite => 3 H2O + Hydrogen sulfide + 3 Nicotinamide adenine dinucleotide phosphate  (cytosol)
   Genes: EP57_RS01715
Subsystem: Phosphate and sulfur

1. Quinon:iron(III) oxidoreductase
   2 Fe3+ [extracellular space] + Ubiquinol [cytosol] => 2 Fe2+ [extracellular space] + 2 H+ [extracellular space] + Ubiquinone [cytosol]
Subsystem: Energy Metabolism

1. Glycine cleavage complex, EC 2.1.2.10
   5,6,7,8-Tetrahydrofolate + S Aminomethyldihydrolipoylprotein => 5,10-Methylenetetrahydrofolate + Ammonium + Dihydrolipolprotein  (cytosol)
   Genes: gcvT
Subsystem: One carbon pool by folate

1. Glucan hydrolysis by beta-1,4- and beta-1,3 glucosidase
   3 H2O + Beta-1,3/1,4-glucan (Barley, n=4, Glc beta1->3,4 Glc) => 4 D-Glucose  (cytosol)
   Genes: EP57_RS03750
2. Glucan hydrolysis by beta-1,4- and beta-1,3 glucosidase
   5 H2O + Beta-1,3/1,4-glucan (Barley, n=6, Glc beta1->3,4 Glc) => 6 D-Glucose  (cytosol)
   Genes: EP57_RS03750
Subsystem: Glucan Metabolism

1. 4-aminobutyrate/glutamate antiport
   4-Aminobutanoate [cytosol] + L-Glutamate [extracellular space] <=> L-Glutamate [cytosol] + 4-Aminobutanoate [extracellular space]
   Genes: gadC
Subsystem: Putative Transporters

1. Glycerate kinase, EC 2.7.1.31
   ATP + (R)-Glycerate => 3-Phospho-D-glycerate + ADP + H+  (cytosol)
   Genes: EP57_RS03515
Subsystem: Glyoxylate Metabolism

1. Glyoxalase I; Ni-dependent, EC 4.4.1.5
   (R)-S-Lactoylglutathione <=> Reduced glutathione + Methylglyoxal  (cytosol)
   Genes: gloA
Subsystem: Calvin cycle/Pentose phosphate pathway

1. Glutathione peridoxase, EC 1.11.1.9
   2 Reduced glutathione + Hydrogen peroxide => Oxidized glutathione + 2 H2O  (cytosol)
   Genes: EP57_RS00850
Subsystem: Glutathione metabolism

1. 3 hydroxyacyl CoA dehydrogenase
   Nicotinamide adenine dinucleotide + 3-Hydroxy-2-methylpropanoate => H+ + Nicotinamide adenine dinucleotide - reduced + S Methylmalonate semialdehyde  (cytosol)
Subsystem: Lipids

1. Potassium transport out via proton antiport
   Potassium [cytosol] + H+ [extracellular space] => H+ [cytosol] + Potassium [extracellular space]
   Genes: EP57_RS12215 or EP57_RS12220 or EP57_RS12225 or EP57_RS12230 or mnhG or EP57_RS12240
Subsystem: Channel-type facilitator

1. Laminaribiase
   H2O + Laminaribiose => 2 D-Glucose  (cytosol)
   Genes: EP57_RS03750
Subsystem: Laminarine Metabolism

1. L-lysine transport via ABC system, EC 3.6.3.21
   ATP [cytosol] + H2O [cytosol] + L-Lysine [extracellular space] => ADP [cytosol] + H+ [cytosol] + L-Lysine [cytosol] + Phosphate [cytosol]
   Genes: EP57_RS09410
Subsystem: ATP-driven transport

1. Malic enzyme (NAD), EC 1.1.1.39
   L-Malate + Nicotinamide adenine dinucleotide => CO2 + Nicotinamide adenine dinucleotide - reduced + Pyruvate  (cytosol)
   Genes: EP57_RS08460
2. Inorganic diphosphatase, EC 3.6.1.1
   H2O + Diphosphate => H+ + 2 Phosphate  (cytosol)
   Genes: EP57_RS06340 or ytoI or WP_077916744.1
Subsystem: Anaplerotic Reactions

1. Methylmalonate-semialdehyde dehydrogenase (propanol), EC 1.2.1.87
   Coenzyme A + Nicotinamide adenine dinucleotide + Propanal <=> H+ + Nicotinamide adenine dinucleotide - reduced + Propanoyl-CoA  (cytosol)
   Genes: iolA
Subsystem: 1 2 Propanediol Catabolism

1. Methylmalonate-semialdehyde dehydrogenase (malonic semialdehyde), EC 1.2.1.27
   Coenzyme A + Malonate semialdehyde + Nicotinamide adenine dinucleotide => Acetyl-CoA + CO2 + Nicotinamide adenine dinucleotide - reduced  (cytosol)
   Genes: iolA
Subsystem: Inositol Metabolism

1. NAPRTase, EC 2.4.2.11
   H+ + Nicotinate + 5-Phospho-alpha-D-ribose 1-diphosphate => Nicotinate D-ribonucleotide + Diphosphate  (cytosol)
   Genes: EP57_RS11025
Subsystem: Nicotinate and nicotinamide metabolism

1. Nucleoside-triphosphatase (ATP), EC 3.6.4.9
   ATP + H2O => ADP + H+ + Phosphate  (cytosol)
   Genes: ftsH or dnaK or rsgA
2. ATP maintenance requirement, EC 3.6.1.15, 3.6.1.3, 3.6.1.5
   ATP + H2O => ADP + H+ + Phosphate  (cytosol)
   Genes: none (spontaneous)
Subsystem: Biomass and maintenance functions

1. Oxalate decarboxylase, EC 4.1.1.2
   H+ + Oxalate => CO2 + Formate  (cytosol)
Subsystem: Photorespiration/Glyoxylate Degredation

1. Purine nucleoside phosphorylase, EC 2.4.2.1
   Phosphate + N Ribosylnicotinamide C11H15N2O5 <=> H+ + Nicotinamide + Alpha-D-Ribose 1-phosphate  (cytosol)
   Genes: deoD or EP57_RS08660
Subsystem: NAD Metabolism

1. Phosphopantothenate-cysteine ligase, EC 6.3.2.5
   D-4'-Phosphopantothenate + CTP + L-Cysteine => N-((R)-4-Phosphopantothenoyl)-L-cysteine + CDP + H+ + Phosphate  (cytosol)
   Genes: coaBC
Subsystem: Vitamins and Cofactor Biosynthesis

1. Pullulane hydrolysis by alpha-1,6 pullulanase and ?
   399 H2O + Pullulan (n=1200 repeat units, alpha-1,4 and alph-1,6 bounds) => 400 Maltotriose  (extracellular space)
   Genes: WP_052167459.1
Subsystem: Starch metabolism

1. D sorbitol transport in via proton symport
   H+ [extracellular space] + D-Sorbitol [extracellular space] => H+ [cytosol] + D-Sorbitol [cytosol]
   Genes: EP57_RS02695
Subsystem: Secondary transporters

1. Succinyl-coA reductase (NADPH), EC 1.2.1.76
   H+ + Nicotinamide adenine dinucleotide phosphate - reduced + Succinyl-CoA <=> Coenzyme A + Nicotinamide adenine dinucleotide phosphate + Succinic semialdehyde  (cytosol)
Subsystem: Oxidoreduction of electron transfer metabolites

1. Hydrogen peroxide reductase (thioredoxin), EC 1.11.1.16
   Hydrogen peroxide + Reduced thioredoxin => 2 H2O + Oxidized thioredoxin  (cytosol)
   Genes: (trxA and tpx) or (ahpC and EP57_RS09900)
Subsystem: Cofactor and Prosthetic Group Metabolism

1. Thiaminase, EC 3.5.99.2
   H2O + Thiamin => 4-Amino-5-hydroxymethyl-2-methylpyrimidine + 4-Methyl-5-(2-hydroxyethyl)-thiazole + H+  (cytosol)
   Genes: tenA
Subsystem: Thiamine metabolism

1. Tryptophan transaminase, EC 2.6.1.27
   2-Oxoglutarate + L-Tryptophan <=> L-Glutamate + Indolepyruvate  (cytosol)
   Genes: EP57_RS03620
Subsystem: Tryptophan metabolism

1. UDP-N-acetyl-D-glucosamine 2-epimerase (Hydrolysis), EC 5.1.3.7
   H2O + UDP-N-acetyl-D-glucosamine => N-Acetyl-D-mannosamine + H+ + UDP  (cytosol)
   Genes: EP57_RS02790 or EP57_RS04850 or wecB
Subsystem: Aminosugar metabolism

1. Urease, EC 3.5.1.5
   2 H+ + H2O + Urea => CO2 + 2 Ammonium  (cytosol)
   Genes: EP57_RS14355 and EP57_RS14360 and ureC
Subsystem: UREA CYCLE

1. Exo-xylosidase
   2 H2O + Xylotriose <=> 3 D-Xylose  (cytosol)
   Genes: EP57_RS03750
2. Exo-xylosidase
   H2O + Xylobiose <=> 2 D-Xylose  (cytosol)
   Genes: EP57_RS03750
Subsystem: Xylan Metabolism